A KEGG organism pathway
Organism: Adhaeribacter swui (Prokaryotes > Bacteria > Bacteroidota > Adhaeribacter)
The steps and any description are KEGG's general ones. This genome's genes are matched to them by orthology.

Genes:
* HUW51_23070: M15 family metallopeptidase [K08641; EC 3.4.13.22]
* HUW51_12885: bifunctional UDP-N-acetylmuramoyl-tripeptide:D-alanyl-D-alanine ligase/alanine racemase [K01798; EC 5.1.1.1, 6.3.2.10]
* HUW51_02670: UDP-N-acetylmuramoyl-tripeptide--D-alanyl-D-alanine ligase [K01929; EC 6.3.2.10]
* HUW51_16730: phospho-N-acetylmuramoyl-pentapeptide-transferase [K01000; EC 2.7.8.13]
* murG (HUW51_16745): undecaprenyldiphospho-muramoylpentapeptide beta-N-acetylglucosaminyltransferase [K02563; EC 2.4.1.227]

This pathway is Vancomycin resistance - Adhaeribacter swui.
KEGG pathway aswu01502
Class: Human Diseases > Drug resistance: antimicrobial
